Organism: Penicillium solitum. Proteins placed by automatic annotation (unreviewed entries).

Other members. Genes: PENSOL_c019G01869 (A0A1V6R2U7), PENSOL_c006G09573 (A0A1V6RDL4)

Pathway: selenocysteinyl-tRNA(Sec) biosynthesis (aminoacyl-trna biosynthesis) in Penicillium solitum.
